Organism: Erythrobacter aureus. Proteins placed by automatic annotation (unreviewed entries).

Sub-pathway: phenylpyruvate from prephenate
Step 1 of 1: prephenate dehydratase (EC 4.2.1.51). Genes: DVR09_04325 (A0A345YCK9)
  prephenate + H(+) = 3-phenylpyruvate + CO2 + H2O [RHEA:21648]

Pathway: L-phenylalanine biosynthesis (amino-acid biosynthesis) in Erythrobacter aureus.
